# Biotin metabolism - Desulfofarcimen acetoxidans
KEGG pathway dae00780
Organism: Desulfofarcimen acetoxidans (Prokaryotes > Bacteria > Clostridia > Desulfofarcimen)
Derived from the reference map by orthology, which does not show that the pathway is active here.
Class: Metabolism > Metabolism of cofactors and vitamins

Biotin (vitamin H or vitamin B7) is the essential cofactor of biotin-dependent carboxylases, such as pyruvate carboxylase and acetyl-CoA carboxylase. Mammals cannot synthesize biotin, while in bacteria, fungi, and plants it is synthesized from pimelate thioester through different pathways. In E. coli and many organisms, pimelate thioester is derived from malonyl-ACP. The pathway starts with the methylation to malonyl-ACP methyl ester, followed by the fatty acid chain elongation cycle to form pimeloyl-ACP methyl ester, which is then demethylated to form pimeloyl-ACP. Pimeloyl-ACP is converted to biotin through the final four steps in the biotin bicyclic ring assembly, which are conserved among biotin-producing organisms. In B. subtilis, biotin is derived from pimeloyl-ACP formed by oxidative cleavage of long-chain acyl-ACPs. Some bacteria synthesize biotin from pimeloyl-CoA derived from pimelate. Biotin is covalently attached to biotin-dependent carboxylase by biotin protein ligase, also known as holocarboxylase synthase in mammals, to form an active holocarboxylase. After degradation of the biotinylated carboxylase into biocytin, it is further degraded by biotinidase to release free biotin, which is recycled in holocarboxylase synthesis. Biotin is catabolized by beta-oxidation of the valeric acid side chain or oxidation of sulfur in the heterocyclic ring.

[Pimeloyl-ACP biosynthesis, BioC-BioH pathway, malonyl-ACP => pimeloyl-ACP (module M00572, partly present)]
Step 1: Malonyl-[acyl-carrier protein] => Malonyl-[acp] methyl ester. Reaction R09543. No gene is listed for this step.
Step 2: Malonyl-[acp] methyl ester => 3-Ketoglutaryl-[acp] methyl ester. Malonyl-[acp] methyl ester + Malonyl-[acyl-carrier protein] <=> 3-Ketoglutaryl-[acp] methyl ester + CO2 + Acyl-carrier protein (R10115, EC 2.3.1.179). Catalysed by 3-oxoacyl-[acyl-carrier-protein] synthase II: Dtox_1182, Dtox_3594.
Step 3: 3-Ketoglutaryl-[acp] methyl ester => 3-Hydroxyglutaryl-[acp] methyl ester. 3-Ketoglutaryl-[acp] methyl ester + NADPH + H+ <=> 3-Hydroxyglutaryl-[acp] methyl ester + NADP+ (R10116, EC 1.1.1.100). Catalysed by 3-oxoacyl-[acyl-carrier protein] reductase: Dtox_1180.
Step 4: 3-Hydroxyglutaryl-[acp] methyl ester => Enoylglutaryl-[acp] methyl ester. 3-Hydroxyglutaryl-[acp] methyl ester <=> Enoylglutaryl-[acp] methyl ester + H2O (R10117, EC 4.2.1.59). Catalysed by 3-hydroxyacyl-[acyl-carrier-protein] dehydratase: Dtox_4114.
Step 5: Enoylglutaryl-[acp] methyl ester => Glutaryl-[acp] methyl ester. Reaction R10118. No gene is listed for this step.
Step 6: Glutaryl-[acp] methyl ester => 3-Ketopimeloyl-[acp] methyl ester. Glutaryl-[acp] methyl ester + Malonyl-[acyl-carrier protein] <=> 3-Ketopimeloyl-[acp] methyl ester + CO2 + Acyl-carrier protein (R10119, EC 2.3.1.179). Catalysed by 3-oxoacyl-[acyl-carrier-protein] synthase II: Dtox_1182, Dtox_3594.
Step 7: 3-Ketopimeloyl-[acp] methyl ester => 3-Hydroxypimeloyl-[acp] methyl ester. 3-Ketopimeloyl-[acp] methyl ester + NADPH + H+ <=> 3-Hydroxypimeloyl-[acp] methyl ester + NADP+ (R10120, EC 1.1.1.100). Catalysed by 3-oxoacyl-[acyl-carrier protein] reductase: Dtox_1180.
Step 8: 3-Hydroxypimeloyl-[acp] methyl ester => Enoylpimeloyl-[acp] methyl ester. 3-Hydroxypimeloyl-[acp] methyl ester <=> Enoylpimeloyl-[acp] methyl ester + H2O (R10121, EC 4.2.1.59). Catalysed by 3-hydroxyacyl-[acyl-carrier-protein] dehydratase: Dtox_4114.
Step 9: Enoylpimeloyl-[acp] methyl ester => Pimeloyl-[acyl-carrier protein] methyl ester. Reaction R10122. No gene is listed for this step.
Step 10: Pimeloyl-[acyl-carrier protein] methyl ester => Pimeloyl-[acyl-carrier protein]. Reaction R09725. No gene is listed for this step.

[Biotin biosynthesis, pimeloyl-ACP/CoA => biotin (module M00123, partly present)]
Step 1: Pimeloyl-[acyl-carrier protein] => 8-Amino-7-oxononanoate. Reaction R10124. No gene is listed for this step.
Step 2: New starting compound: Pimeloyl-CoA => 8-Amino-7-oxononanoate. Reaction R03210. No gene is listed for this step.
Step 3: 8-Amino-7-oxononanoate => 7,8-Diaminononanoate. S-Adenosyl-L-methionine + 8-Amino-7-oxononanoate <=> S-Adenosyl-4-methylthio-2-oxobutanoate + 7,8-Diaminononanoate (R03231, EC 2.6.1.62). Catalysed by adenosylmethionine---8-amino-7-oxononanoate aminotransferase: Dtox_4329.
Step 4: 7,8-Diaminononanoate => Dethiobiotin. ATP + 7,8-Diaminononanoate + CO2 <=> ADP + Orthophosphate + Dethiobiotin (R03182, EC 6.3.3.3). Catalysed by dethiobiotin synthetase: Dtox_4330.
Step 5: Dethiobiotin => Biotin. Dethiobiotin + Sulfur donor + 2 S-Adenosyl-L-methionine + 2 e- + 2 H+ <=> Biotin + 2 L-Methionine + 2 5'-Deoxyadenosine (R01078, EC 2.8.1.6). Catalysed by biotin synthase: Dtox_0181, Dtox_4331.

[Further reactions]
- 8-Amino-7-(carboxyamino)nonanoate => Dethiobiotin. 8-Amino-7-(carboxyamino)nonanoate + ATP <=> Dethiobiotin + ADP + Orthophosphate (R12934, EC 6.3.3.3). Catalysed by dethiobiotin synthetase: Dtox_4330.
- Biotin => Biotinyl-5'-AMP. ATP + Biotin <=> Diphosphate + Biotinyl-5'-AMP (R01074, EC 6.3.4.15). Catalysed by BirA family transcriptional regulator, biotin operon repressor / biotin---[acetyl-CoA-carboxylase] ligase: Dtox_0244.
- Biotinyl-5'-AMP => Holo-[carboxylase]. Biotinyl-5'-AMP + Apo-[carboxylase] <=> AMP + Holo-[carboxylase] (R05145, EC 6.3.4.15). Catalysed by BirA family transcriptional regulator, biotin operon repressor / biotin---[acetyl-CoA-carboxylase] ligase: Dtox_0244.

[Compounds on the reference map, across all species]
L-Lysine; Urea; Biotin; 7,8-Diaminononanoate; Pimeloyl-CoA; 8-Amino-7-oxononanoate; Malonyl-[acyl-carrier protein]; Biotinyl-CoA; Dethiobiotin; Pimelate; Biocytin; Biotinyl-5'-AMP; Holo-[carboxylase]; Malonyl-[acp] methyl ester; Pimeloyl-[acyl-carrier protein]; Pimeloyl-[acyl-carrier protein] methyl ester; 3-Ketoglutaryl-[acp] methyl ester; 3-Hydroxyglutaryl-[acp] methyl ester; Enoylglutaryl-[acp] methyl ester; Glutaryl-[acp] methyl ester; 3-Ketopimeloyl-[acp] methyl ester; 3-Hydroxypimeloyl-[acp] methyl ester; Enoylpimeloyl-[acp] methyl ester; Bisnorbiotin; Tetranorbiotin; Biotin sulfoxide; Biotin sulfone; Long-chain acyl-[acyl-carrier protein]; 8-Amino-7-(carboxyamino)nonanoate

[Related pathways]
- Fatty acid biosynthesis; Lysine degradation
